Gluconeogenesis in Kluyvera cryocrescens

Class: Carbohydrate biosynthesis. Proteins placed by automatic annotation (unreviewed entries).

Member: pyruvate, water dikinase (EC 2.7.9.2). Genes: ppsA_1 (NCTC12993_05222, A0A485BT19)
  pyruvate + ATP + H2O = phosphoenolpyruvate + AMP + phosphate + 2 H(+) [RHEA:11364]
Member: triose-phosphate isomerase (EC 5.3.1.1). Genes: tpiA (NCTC12993_01882, A0A485AJZ7)
  D-glyceraldehyde 3-phosphate = dihydroxyacetone phosphate [RHEA:18585]
Member: phosphoenolpyruvate carboxykinase (ATP) (EC 4.1.1.49). Genes: pckA_1 (NCTC12993_01131, A0A485AEV2)
  oxaloacetate + ATP = phosphoenolpyruvate + ADP + CO2 [RHEA:18617]
